16bestgem Ectocarpus crouaniorum 2c MALE: triacylglycerol degradation
Organism: Ectocarpus crouaniorum
3 reactions and 37 genes.

- a triacyl-sn-glycerol + H2O → a 1,2-diacyl-sn-glycerol + a fatty acid + H+ in the cytosol. GA 56, encoded by (E_crouaniorum_2c_M_contig3_9040_1) or (E_crouaniorum_2c_M_contig50_14441_1) or (E_crouaniorum_2c_M_contig19_4592_1) or (E_crouaniorum_2c_M_contig2_5446_1) or (E_crouaniorum_2c_M_contig104_1386_1 and E_crouaniorum_2c_M_contig33_10239_1) or (E_crouaniorum_2c_M_contig22_6422_1) or (E_crouaniorum_2c_M_contig33_10196_1) or (E_crouaniorum_2c_M_contig5_14156_1 and E_crouaniorum_2c_M_contig5_14157_1) or (E_crouaniorum_2c_M_contig1_776_1) or (E_crouaniorum_2c_M_contig5_14157_1) or (E_crouaniorum_2c_M_contig5_14156_1) or (E_crouaniorum_2c_M_contig33_10196_1 and E_crouaniorum_2c_M_contig22_6422_1) or (E_crouaniorum_2c_M_contig7_16512_1) or (E_crouaniorum_2c_M_contig20_5766_1) or (E_crouaniorum_2c_M_contig18_4354_1) or (E_crouaniorum_2c_M_contig2_5352_1) or (E_crouaniorum_2c_M_contig4_11744_1) or (E_crouaniorum_2c_M_contig20_5757_1 and E_crouaniorum_2c_M_contig20_5758_1 and E_crouaniorum_2c_M_contig20_5753_1) or (E_crouaniorum_2c_M_contig9_17664_1) or (E_crouaniorum_2c_M_contig3_8797_1).
- a 1,2-diacyl-sn-glycerol + H2O → a 2-acylglycerol + a fatty acid + H+ in the cytosol. lipoprotein lipase, encoded by (E_crouaniorum_2c_M_contig33_10196_1) or (E_crouaniorum_2c_M_contig22_6422_1) or (E_crouaniorum_2c_M_contig33_10196_1 and E_crouaniorum_2c_M_contig22_6422_1).
- a 2-acylglycerol + H2O → glycerol + a fatty acid + H+ in the cytosol. RXN-12437, encoded by (E_crouaniorum_2c_M_contig67_16072_1) or (E_crouaniorum_2c_M_contig22_6422_1) or (E_crouaniorum_2c_M_contig36_10918_1) or (E_crouaniorum_2c_M_contig29_8502_1) or (E_crouaniorum_2c_M_contig33_10196_1) or (E_crouaniorum_2c_M_contig13_2375_1) or (E_crouaniorum_2c_M_contig1_275_1) or (E_crouaniorum_2c_M_contig4_12143_1) or (E_crouaniorum_2c_M_contig15_3168_1) or (E_crouaniorum_2c_M_contig39_11483_1) or (E_crouaniorum_2c_M_contig11_1826_1) or (E_crouaniorum_2c_M_contig28_8264_1) or (E_crouaniorum_2c_M_contig2_5196_1) or (E_crouaniorum_2c_M_contig24_7213_1) or (E_crouaniorum_2c_M_contig51_14629_1) or (E_crouaniorum_2c_M_contig45_13093_1) or (E_crouaniorum_2c_M_contig33_10196_1 and E_crouaniorum_2c_M_contig22_6422_1) or (E_crouaniorum_2c_M_contig13_2375_1 and E_crouaniorum_2c_M_contig13_2374_1) or (E_crouaniorum_2c_M_contig13_2374_1) or (E_crouaniorum_2c_M_contig22_6484_1).